One subsystem of KBase model GCF_001444365.1, a genome-scale metabolic model of Colwellia sp. MT41: 23 reactions and 26 genes.
The model file names no subsystems; reactions are grouped by the subsystem or pathway that their identifiers have in BiGG, VMH, KEGG or MetaCyc, so a group may be only a fragment of its pathway.

- PPi [cytosol] + H+ [cytosol] => PPi [extracellular space] + H+ [extracellular space]. phosphate ABC transporter permease protein, encoded by CMT41_RS12545.
- NH3 [extracellular space] <=> NH3 [cytosol]. Ammonia transport via diffusion, encoded by CMT41_RS02600.
- 0.5 O2 [cytosol] + 2.5 H+ [cytosol] + Ubiquinol-8 [cytosol] => H2O [cytosol] + 2.5 H+ [extracellular space] + Ubiquinone-8 [cytosol]. cytochrome oxidase bo3 (ubiquinol-8: 2.5 protons), encoded by (CMT41_RS13395 and CMT41_RS13400) or CMT41_RS10105 or (CMT41_RS15425 and CMT41_RS15430).
- H+ [extracellular space] + Palmitate [extracellular space] <=> H+ [cytosol] + Palmitate [cytosol]. Hexadecanoate transport via proton symport, encoded by CMT41_RS02770.
- H2O [cytosol] + ATP [cytosol] + Vitamin B12r [extracellular space] => ADP [cytosol] + Phosphate [cytosol] + H+ [cytosol] + Vitamin B12r [cytosol]. ATP phosphohydrolase (vitamin B12-importing) (EC 3.6.3.33), encoded by CMT41_RS04645.
- H2O [cytosol] + ATP [cytosol] + Mg [extracellular space] => ADP [cytosol] + Phosphate [cytosol] + H+ [cytosol] + Mg [cytosol]. Mg2+-importing ATPase (EC 3.6.3.2, 7.2.2.m), no gene assigned.
- Phosphate [cytosol] + H+ [cytosol] => Phosphate [extracellular space] + H+ [extracellular space]. Inorganic phosphate transporter (EC 2.A.20.-.-), encoded by CMT41_RS12545.
- H+ [cytosol] + Na+ [extracellular space] <=> H+ [extracellular space] + Na+ [cytosol]. Proton sodium antiport, encoded by CMT41_RS13290 or (CMT41_RS16760 and CMT41_RS08345 and CMT41_RS08685) or (CMT41_RS08345 and CMT41_RS16760 and CMT41_RS08260 and CMT41_RS08685).
- H+ [extracellular space] + Myristic acid [extracellular space] <=> H+ [cytosol] + Myristic acid [cytosol]. Tetradecanoate transport via proton symport, encoded by CMT41_RS02770.
- H+ [extracellular space] + Nitrate [extracellular space] <=> H+ [cytosol] + Nitrate [cytosol]. nitrate transport in via proton symport, encoded by CMT41_RS07945.
- H+ [extracellular space] + HYXN [extracellular space] <=> H+ [cytosol] + HYXN [cytosol]. Hypoxanthine ion-coupled transport, encoded by CMT41_RS11075.
- Sulfate [extracellular space] + H+ [extracellular space] <=> Sulfate [cytosol] + H+ [cytosol]. sulfate transport in via proton symport (EC 2.A.53.-.-), encoded by CMT41_RS14165 and CMT41_RS11070.
- 0.5 O2 [cytosol] + 6 H+ [cytosol] + 2 Cytochrome c2+ [cytosol] <=> H2O [cytosol] + 4 H+ [extracellular space] + 2 Cytochrome c3+ [cytosol]. cytochrome-c oxidase (H+/e- = 2) (EC 1.9.3.1), encoded by CMT41_RS01030 and CMT41_RS01020 and CMT41_RS01035.
- H2O [cytosol] + ATP [cytosol] + Mn2+ [extracellular space] => ADP [cytosol] + Phosphate [cytosol] + Mn2+ [cytosol] + H+ [cytosol]. ABC-type manganese permease complex (EC 3.6.3.35, 3.A.1.15.-, 7.2.2.c), encoded by CMT41_RS10460 and CMT41_RS10450 and CMT41_RS10455 and CMT41_RS10465.
- O2 [extracellular space] <=> O2 [cytosol]. O2 transport via diffusion, no gene assigned.
- H2O [cytosol] + ATP [cytosol] + Vitamin B12 [extracellular space] => ADP [cytosol] + Phosphate [cytosol] + H+ [cytosol] + Vitamin B12 [cytosol]. Vitamin ABC transport, encoded by CMT41_RS04645.
- H+ [extracellular space] + ocdca [extracellular space] <=> H+ [cytosol] + ocdca [cytosol]. Octadecanoate transport via proton symport, encoded by CMT41_RS02770.
- CO2 [extracellular space] <=> CO2 [cytosol]. CO2 transporter via diffusion, no gene assigned.
- Zn2+ [extracellular space] + H+ [cytosol] + K+ [cytosol] => Zn2+ [cytosol] + H+ [extracellular space] + K+ [extracellular space]. ZN2t4, no gene assigned.
- Cl- [extracellular space] => Cl- [cytosol]. chlorideion transport out via diffusion, no gene assigned.
- Co2+ [extracellular space] => Co2+ [cytosol]. cobalt transport in/out via permease (no H+), no gene assigned.
- H2O [cytosol] + ATP [cytosol] + Cu2+ [extracellular space] => ADP [cytosol] + Phosphate [cytosol] + Cu2+ [cytosol] + H+ [cytosol]. Copper transport via ABC system, encoded by CMT41_RS10875.
- H2O [cytosol] + ATP [cytosol] + Cu2+ [cytosol] => ADP [cytosol] + Phosphate [cytosol] + Cu2+ [extracellular space] + H+ [cytosol]. Copper-transporting ATPase (EC 3.6.3.-, 3.6.3.4, 3.A.3.-.-), encoded by CMT41_RS10875.

Genes: CMT41_RS12545, CMT41_RS10875, CMT41_RS02600, CMT41_RS13395, CMT41_RS13400, CMT41_RS10105, CMT41_RS15425, CMT41_RS15430, CMT41_RS02770, CMT41_RS04645, CMT41_RS13290, CMT41_RS16760, CMT41_RS08345, CMT41_RS08685, CMT41_RS08260, CMT41_RS07945, CMT41_RS11075, CMT41_RS14165, CMT41_RS11070, CMT41_RS01030, CMT41_RS01020, CMT41_RS01035, CMT41_RS10460, CMT41_RS10450, CMT41_RS10455, CMT41_RS10465

Subsystem: Transport